A KEGG organism pathway
Organism: Corynebacterium belfantii (Prokaryotes > Bacteria > Actinomycetota > Corynebacterium)
Genes are placed on KEGG's reference pathway by orthology. The organism may not use every step.

[Genes]
  nth (ABMV07_01425): (GenBank) endonuclease III [K10773; EC 3.2.2.-, 4.2.99.18]
  ABMV07_06310: uracil-DNA glycosylase [K03648; EC 3.2.2.27]
  ABMV07_11275: A/G-specific adenine glycosylase [K03575; EC 3.2.2.31]
  mutM (ABMV07_08675): (GenBank) bifunctional DNA-formamidopyrimidine glycosylase/DNA-(apurinic or apyrimidinic site) lyase [K10563; EC 3.2.2.23, 4.2.99.18]
  ABMV07_13265: DNA-formamidopyrimidine glycosylase family protein [K10563; EC 3.2.2.23, 4.2.99.18]
  ABMV07_04635: DNA-formamidopyrimidine glycosylase family protein [K05522; EC 3.2.2.-, 4.2.99.18]
  ABMV07_00570: DNA-3-methyladenine glycosylase I [K01246; EC 3.2.2.20]
  ABMV07_04630: mismatch-specific DNA-glycosylase [K03649; EC 3.2.2.28]
  ABMV07_03205: exodeoxyribonuclease III [K01142; EC 3.1.11.2]
  ABMV07_11695: exodeoxyribonuclease III [K01142; EC 3.1.11.2]
  polA (ABMV07_06415): (GenBank) DNA polymerase I [K02335; EC 2.7.7.7]
  ligA (ABMV07_05880): (GenBank) NAD-dependent DNA ligase LigA [K01972; EC 6.5.1.2]

The pathway described above: Base excision repair - Corynebacterium belfantii
KEGG pathway cbel03410
Class: Genetic Information Processing > Replication and repair
